OLFML3
Organism: Homo sapiens
Evidence: text mining, prediction, high-throughput screens or automatic expansion of pathway diagrams; not curated as such by hand
Identifier: Q9NRN5
Protein name: Olfactomedin-like protein 3

Text-mined or predicted regulation:
- FOXA1 (Hepatocyte nuclear factor 3-alpha) regulates transcription of OLFML3 [PAZAR, DoRothEA confidence D; PMID 21572391]
- Transcription factors without a cited paper, each regulates transcription of OLFML3: CEBPA, EGR1, EPAS1, HNF4A, PRDM14, TAL1, TFAP2C [PAZAR, DoRothEA confidence D]; CTCF, ESR1 [ENCODE-proximal, PAZAR, DoRothEA confidence D]; E2F1 [RegNetwork, TRED, DoRothEA confidence D]; RAD21 [ENCODE-proximal]; SP4 [ReMap, DoRothEA confidence D]